# Nucleotide excision repair - Capnocytophaga haemolytica
KEGG pathway chg03420
Organism: Capnocytophaga haemolytica (Prokaryotes > Bacteria > Bacteroidota > Capnocytophaga)
Derived from the reference map by orthology, which does not show that the pathway is active here.
Class: Genetic Information Processing > Replication and repair

[Genes]
AXF12_08625: transcription-repair coupling factor [K03723; EC 5.6.2.4]
AXF12_10335: ABC-ATPase UvrA [K03701]
AXF12_09105: ABC-ATPase UvrA [K03701]
AXF12_10055: excinuclease ABC subunit B [K03702]
AXF12_00965: excinuclease ABC subunit C [K03703]
AXF12_08845: ATP-dependent DNA helicase [K03657; EC 5.6.2.4]
AXF12_00655: DNA polymerase I [K02335; EC 2.7.7.7]
AXF12_11105: DNA ligase (NAD(+)) LigA [K01972; EC 6.5.1.2]
